Hydrogen sulfide biosynthesis in Acidobacterium capsulatum ATCC 51196

Class: Sulfur metabolism. Proteins placed by automatic annotation (unreviewed entries).

Sub-pathway: sulfite from sulfate
Step 1 of 3: sulfate adenylyltransferase (EC 2.7.7.4). Genes: cysN (ACP_1804, C1F7S2)
  sulfate + ATP + H(+) = adenosine 5'-phosphosulfate + diphosphate [RHEA:18133]
Step 2 of 3: adenylyl-sulfate kinase (EC 2.7.1.25). Genes: cysC (ACP_1166, C1F4P6)
  adenosine 5'-phosphosulfate + ATP = 3'-phosphoadenylyl sulfate + ADP + H(+) [RHEA:24152]
